Fatty acid degradation - Oceaniferula spumae
KEGG pathway osu00071
Organism: Oceaniferula spumae (Prokaryotes > Bacteria > Verrucomicrobiota > Oceaniferula)
Projected from a reference pathway through KEGG orthologs, so not all of it need apply to this organism.
Class: Metabolism > Lipid metabolism

## Reactions
* trans-Hexadec-2-enoyl-CoA <=> (S)-3-Hydroxyhexadecanoyl-CoA. (S)-3-Hydroxyhexadecanoyl-CoA <=> trans-Hexadec-2-enoyl-CoA + H2O (R04738, EC 4.2.1.17). Catalysed by 3-hydroxyacyl-CoA dehydrogenase / enoyl-CoA hydratase / 3-hydroxybutyryl-CoA epimerase: fadJ (NT6N_06810).
* (S)-3-Hydroxyhexadecanoyl-CoA <=> 3-Oxopalmitoyl-CoA. (S)-3-Hydroxyhexadecanoyl-CoA + NAD+ <=> 3-Oxopalmitoyl-CoA + NADH + H+ (R04737, EC 1.1.1.35). Catalysed by 3-hydroxyacyl-CoA dehydrogenase / enoyl-CoA hydratase / 3-hydroxybutyryl-CoA epimerase: fadJ.
* trans-Tetradec-2-enoyl-CoA <=> (S)-3-Hydroxytetradecanoyl-CoA. (S)-3-Hydroxytetradecanoyl-CoA <=> trans-Tetradec-2-enoyl-CoA + H2O (R04740, EC 4.2.1.17). Catalysed by 3-hydroxyacyl-CoA dehydrogenase / enoyl-CoA hydratase / 3-hydroxybutyryl-CoA epimerase: fadJ.
* (S)-3-Hydroxytetradecanoyl-CoA <=> 3-Oxotetradecanoyl-CoA. (S)-3-Hydroxytetradecanoyl-CoA + NAD+ <=> 3-Oxotetradecanoyl-CoA + NADH (R04739, EC 1.1.1.35). Catalysed by 3-hydroxyacyl-CoA dehydrogenase / enoyl-CoA hydratase / 3-hydroxybutyryl-CoA epimerase: fadJ.
* 2-trans-Dodecenoyl-CoA <=> (S)-3-Hydroxydodecanoyl-CoA. (S)-3-Hydroxydodecanoyl-CoA <=> 2-trans-Dodecenoyl-CoA + H2O (R04170, EC 4.2.1.17). Catalysed by 3-hydroxyacyl-CoA dehydrogenase / enoyl-CoA hydratase / 3-hydroxybutyryl-CoA epimerase: fadJ.
* (S)-3-Hydroxydodecanoyl-CoA <=> 3-Oxododecanoyl-CoA. (S)-3-Hydroxydodecanoyl-CoA + NAD+ <=> 3-Oxododecanoyl-CoA + NADH + H+ (R04741, EC 1.1.1.35). Catalysed by 3-hydroxyacyl-CoA dehydrogenase / enoyl-CoA hydratase / 3-hydroxybutyryl-CoA epimerase: fadJ.
* trans-Dec-2-enoyl-CoA <=> (S)-Hydroxydecanoyl-CoA. (S)-Hydroxydecanoyl-CoA <=> trans-Dec-2-enoyl-CoA + H2O (R04744, EC 4.2.1.17). Catalysed by 3-hydroxyacyl-CoA dehydrogenase / enoyl-CoA hydratase / 3-hydroxybutyryl-CoA epimerase: fadJ.
* trans-Oct-2-enoyl-CoA <=> (S)-3-Hydroxyoctanoyl-CoA. (S)-3-Hydroxyoctanoyl-CoA <=> trans-Oct-2-enoyl-CoA + H2O (R04746, EC 4.2.1.17). Catalysed by 3-hydroxyacyl-CoA dehydrogenase / enoyl-CoA hydratase / 3-hydroxybutyryl-CoA epimerase: fadJ.
* (S)-3-Hydroxyoctanoyl-CoA <=> 3-Oxooctanoyl-CoA. (S)-3-Hydroxyoctanoyl-CoA + NAD+ <=> 3-Oxooctanoyl-CoA + NADH + H+ (R04745, EC 1.1.1.35). Catalysed by 3-hydroxyacyl-CoA dehydrogenase / enoyl-CoA hydratase / 3-hydroxybutyryl-CoA epimerase: fadJ.
* trans-Hex-2-enoyl-CoA <=> (S)-Hydroxyhexanoyl-CoA. (S)-Hydroxyhexanoyl-CoA <=> trans-Hex-2-enoyl-CoA + H2O (R04749, EC 4.2.1.17). Catalysed by 3-hydroxyacyl-CoA dehydrogenase / enoyl-CoA hydratase / 3-hydroxybutyryl-CoA epimerase: fadJ.
* (S)-Hydroxyhexanoyl-CoA <=> 3-Oxohexanoyl-CoA. (S)-Hydroxyhexanoyl-CoA + NAD+ <=> 3-Oxohexanoyl-CoA + NADH + H+ (R04748, EC 1.1.1.35). Catalysed by 3-hydroxyacyl-CoA dehydrogenase / enoyl-CoA hydratase / 3-hydroxybutyryl-CoA epimerase: fadJ.
* 3-Oxohexanoyl-CoA <=> Butanoyl-CoA + Acetyl-CoA. Acetyl-CoA + Butanoyl-CoA <=> CoA + 3-Oxohexanoyl-CoA (R01177, EC 2.3.1.9). Catalysed by acetyl-CoA C-acetyltransferase: NT6N_06820.
* Crotonoyl-CoA <=> (S)-3-Hydroxybutanoyl-CoA. (S)-3-Hydroxybutanoyl-CoA <=> Crotonoyl-CoA + H2O (R03026, EC 4.2.1.17). Catalysed by 3-hydroxyacyl-CoA dehydrogenase / enoyl-CoA hydratase / 3-hydroxybutyryl-CoA epimerase: fadJ.
* (S)-3-Hydroxybutanoyl-CoA <=> Acetoacetyl-CoA. (S)-3-Hydroxybutanoyl-CoA + NAD+ <=> Acetoacetyl-CoA + NADH + H+ (R01975, EC 1.1.1.35). Catalysed by 3-hydroxyacyl-CoA dehydrogenase / enoyl-CoA hydratase / 3-hydroxybutyryl-CoA epimerase: fadJ.
* Acetoacetyl-CoA <=> Acetyl-CoA. 2 Acetyl-CoA <=> CoA + Acetoacetyl-CoA (R00238, EC 2.3.1.9). Catalysed by acetyl-CoA C-acetyltransferase: NT6N_06820.
* (S)-3-Hydroxybutanoyl-CoA <=> (R)-3-Hydroxybutanoyl-CoA (R03276, EC 5.1.2.3). Catalysed by 3-hydroxyacyl-CoA dehydrogenase / enoyl-CoA hydratase / 3-hydroxybutyryl-CoA epimerase: fadJ.
* Primary alcohol <=> Aldehyde. Primary alcohol + NAD+ <=> Aldehyde + NADH + H+ (R00623, EC 1.1.1.1). Catalysed by S-(hydroxymethyl)glutathione dehydrogenase / alcohol dehydrogenase: adhC (NT6N_35920).
* Aldehyde <=> Fatty acid. Aldehyde + NAD+ + H2O <=> Fatty acid + NADH + H+ (R00631, EC 1.2.1.3). Catalysed by aldehyde dehydrogenase (NAD+): NT6N_05340, NT6N_14570.
* Fatty acid => omega-Hydroxy fatty acid. Fatty acid + Oxygen + 2 Reduced rubredoxin + 2 H+ <=> omega-Hydroxy fatty acid + 2 Oxidized rubredoxin + H2O (R01347, EC 1.14.15.3). Catalysed by alkane 1-monooxygenase: NT6N_26170.
* Reduced rubredoxin + Alkane => Primary alcohol + Oxidized rubredoxin. Alkane + 2 Reduced rubredoxin + Oxygen + 2 H+ <=> 2 Oxidized rubredoxin + Primary alcohol + H2O (R02281, EC 1.14.15.3). Catalysed by alkane 1-monooxygenase: NT6N_26170.
